tRNA modification in Oryzomicrobium terrae TPP412

Genome GCF_008274805.1 (Betaproteobacteria); 39 of 67 orthologous groups present.

- DusA, tRNA-dihydrouridine synthase (COG0042; EC 1.3.1.91): OTERR_RS02850 (WP_149424799.1, 354 aa), OTERR_RS08635 (WP_246154481.1, 317 aa)
- MiaA, tRNA A37 N6-isopentenylltransferase MiaA (COG0324; EC 2.5.1.75): OTERR_RS12000 (WP_149425899.1, 323 aa)
- MiaB, tRNA A37 methylthiotransferase MiaB (COG0621; EC 2.8.4.3): OTERR_RS02185 (WP_223115984.1, 443 aa), OTERR_RS06275 (WP_246154365.1, 449 aa)
- TsaB, tRNA A37 threonylcarbamoyladenosine modification protein TsaB (COG1214): OTERR_RS07305 (WP_149425308.1, 240 aa)
- TsaC, tRNA A37 threonylcarbamoyladenosine synthetase subunit TsaC/SUA5/YrdC (COG0009; EC 2.7.7.87): OTERR_RS06360 (WP_149425182.1, 210 aa), OTERR_RS13070 (WP_149426039.1, 344 aa)
- TsaD, tRNA A37 threonylcarbamoyltransferase TsaD (COG0533; EC 2.3.1.234): OTERR_RS13710 (WP_149426118.1, 356 aa)
- TsaE, tRNA A37 threonylcarbamoyladenosine biosynthesis protein TsaE (COG0802): OTERR_RS04045 (WP_149424944.1, 172 aa)
- TcdA, tRNA A37 threonylcarbamoyladenosine dehydratase (COG1179): OTERR_RS03370 (WP_223116034.1, 276 aa)
- TrmB, tRNA G46 N7-methylase TrmB (COG0220; EC 2.1.1.33): OTERR_RS01290 (WP_149424610.1, 245 aa)
- TrmD, tRNA G37 N-methylase TrmD (COG0336; EC 2.1.1.228): OTERR_RS03980 (WP_223115998.1, 265 aa)
- MnmA, tRNA U34 2-thiouridine synthase MnmA/TrmU, contains the PP-loop ATPase domain (COG0482; EC 2.8.1.13): OTERR_RS11530 (WP_054621176.1, 363 aa)
- MnmC, tRNA U34 5-methylaminomethyl-2-thiouridine-forming methyltransferase MnmC (COG4121; EC 2.1.1.61): OTERR_RS07675 (WP_149425357.1, 656 aa)
- MnmE, tRNA U34 5-carboxymethylaminomethyl modifying GTPase MnmE/TrmE (COG0486): OTERR_RS15930 (WP_149426366.1, 450 aa)
- MnmG, tRNA U34 5-carboxymethylaminomethyl modifying enzyme MnmG/GidA (COG0445): OTERR_RS15895 (WP_149426584.1, 645 aa)
- PcnB, tRNA nucleotidyltransferase/poly(A) polymerase (COG0617; EC 2.7.7.72): OTERR_RS12100 (WP_149425913.1, 460 aa), OTERR_RS15755 (WP_054619989.1, 415 aa)
- QueA, S-adenosylmethionine:tRNA-ribosyltransferase-isomerase (queuine synthetase) (COG0809; EC 2.4.99.17): OTERR_RS10770 (WP_149425747.1, 356 aa)
- QueC, 7-cyano-7-deazaguanine synthase (queuosine biosynthesis) (COG0603; EC 6.3.4.20): OTERR_RS01345 (WP_149424616.1, 234 aa)
- QueD, 6-pyruvoyl-tetrahydropterin synthase (COG0720; EC 4.1.2.50): OTERR_RS10390 (WP_054620418.1, 148 aa)
- QueE, 7-carboxy-7-deazaguanine synthase NrdG/QueE (COG0602; EC:4.3.99.3): OTERR_RS01355 (WP_246154256.1, 219 aa)
- QueFC, NADPH-dependent 7-cyano-7-deazaguanine reductase QueF, C-terminal domain (COG0780; EC 1.7.1.13): OTERR_RS12545 (WP_149425967.1, 281 aa)
- QueG, Epoxyqueuosine reductase QueG (queuosine biosynthesis) (COG1600; EC 1.17.99.6): OTERR_RS04040 (WP_246154435.1, 363 aa), OTERR_RS05795 (WP_054622450.1, 231 aa)
- SelU, tRNA 2-selenouridine synthase SelU, contains rhodanese domain (COG2603; EC 2.5.1.-): OTERR_RS10105 (WP_149425668.1, 356 aa)
- SpoU, tRNA G18 (ribose-2'-O)-methylase SpoU (COG0566; EC 2.1.1.34): OTERR_RS07950 (WP_246154405.1, 270 aa), OTERR_RS09525 (WP_149425610.1, 251 aa)
- TadA, tRNA(Arg) A34 adenosine deaminase TadA (COG0590; EC 3.5.4.33): OTERR_RS08195 (WP_281290318.1, 213 aa)
- RluF, tRNA(Tyr)-35 pseudouridylate synthase RluF (COG1187): OTERR_RS00055 (WP_149424484.1, 233 aa), OTERR_RS06385 (WP_246154376.1, 345 aa), OTERR_RS11505 (WP_149425839.1, 188 aa), OTERR_RS16260 (WP_149424867.1, 665 aa)
- Tgt, Queuine/archaeosine tRNA-ribosyltransferase (COG0343; EC 2.4.2.29): OTERR_RS10775 (WP_149425748.1, 373 aa)
- TilS, tRNA(Ile)-lysidine synthase TilS/MesJ or tRNA-C32 2-thiocytidine synthase TtcA (COG0037; EC 6.3.4.19;EC 2.8.1.-): OTERR_RS09670 (WP_149425626.1, 506 aa), OTERR_RS15715 (WP_054619990.1, 312 aa)
- Trm4, tRNA-C34 or C48 C5-methylase Trm4/Trm9 (COG0144; EC:2.1.1.229;EC 2.1.1.-): OTERR_RS00110 (WP_082396521.1, 469 aa), OTERR_RS11975 (WP_223116064.1, 432 aa)
- Trm7, tRNA-C32/G34 (ribose-2'-O)-methylase Trm7 (COG0293; EC 2.1.1.205): OTERR_RS05520 (WP_054622403.1, 206 aa)
- TrmA, tRNA/tmRNA/rRNA uracil-C5-methylase, TrmA/RlmC/RlmD family (COG2265; EC 2.1.1.35;EC 2.1.1.189;EC 2.1.1.190): OTERR_RS10375 (WP_149425702.1, 462 aa)
- TrmJ, tRNA-C32,U32 (ribose-2'-O)-methylase TrmJ or a related methyltransferase (COG0565; EC 2.1.1.200): OTERR_RS07145 (WP_149425292.1, 273 aa)
- Dcm, tRNA-C38 C5-methylase DNMT2/TRDMT1 (COG0270; EC 2.1.1.204): OTERR_RS06545 (WP_149425205.1, 524 aa), OTERR_RS06705 (WP_149425229.1, 314 aa), OTERR_RS07005 (WP_149425273.1, 428 aa)
- CmoM, tRNA-U34 5-carboxymethoxyuridine methylase CmoM (COG2227; EC:2.1.1.-): OTERR_RS04715 (WP_149425013.1, 244 aa), OTERR_RS10120 (WP_149425670.1, 194 aa), OTERR_RS11205 (WP_054622051.1, 231 aa), OTERR_RS13045 (WP_149426035.1, 224 aa)
- TapT, tRNA-U47 aminocarboxypropyltransferase TapT (COG1187; EC:2.5.1.25): OTERR_RS00055 (WP_149424484.1, 233 aa), OTERR_RS06385 (WP_246154376.1, 345 aa), OTERR_RS11505 (WP_149425839.1, 188 aa), OTERR_RS16260 (WP_149424867.1, 665 aa)
- TrmL, tRNA(Leu) C34 or U34 (ribose-2'-O)-methylase TrmL, contains SPOUT domain (COG0219; EC 2.1.1.207): OTERR_RS02525 (WP_082396555.1, 172 aa)
- Trm14, tRNA-G6 N2-methylase Trm14 (COG0116; EC 2.1.1.256): OTERR_RS14925 (WP_149426248.1, 403 aa)
- TruA, tRNA-U38,U39,U40 pseudouridine synthase TruA (COG0101; EC 5.4.99.12): OTERR_RS05255 (WP_149425068.1, 264 aa)
- TruB, tRNA-U55 pseudouridine synthase TruB (COG0130; EC 5.4.99.25): OTERR_RS06410 (WP_054620564.1, 310 aa)
- Tyw1, Wyosine [tRNA(Phe)-imidazoG37] synthetase (COG0731; EC 4.1.3.44): OTERR_RS10395 (WP_149425703.1, 281 aa)
Not found in this genome: MiaE (COG4445), Bud32 (COG3642), Pcc1 (COG2892), Trm11 (COG1041), CCA1 (COG1746), Cgi121 (COG1617), Gcd14 (COG2519), Pus10 (COG1258), SEN2 (COG1676), Tan1 (COG1818), Thg1 (COG4021), TiaS (COG1571), TmcA (COG1444), TmcAL (COG1323), Trl1 (COG5324), Trm5 (COG2520), TrmFO (COG1206), CmoB (COG0500), TrmK (COG2384), TrmN6 (COG4123), TrmO (COG1720), TrmR (COG4122), TrmY (COG1901), Trm1 (COG1867), Trm10 (COG2419), TruD (COG0585), Tyw3 (COG1590),  (COG2117)
